# RNA degradation - Desulfobulbus oralis
KEGG pathway deo03018
Organism: Desulfobulbus oralis (Prokaryotes > Bacteria > Thermodesulfobacteriota > Desulfobulbus)
The steps and any description are KEGG's general ones. This genome's genes are matched to them by orthology.
Class: Genetic Information Processing > Folding, sorting and degradation

The correct processing, quality control and turnover of cellular RNA molecules are critical to many aspects in the expression of genetic information. In eukaryotes, two major pathways of mRNA decay exist and both pathways are initiated by poly(A) shortening of the mRNA. In the 5' to 3' pathway, this is followed by decapping which then permits the 5' to 3' exonucleolytic degradation of transcripts. In the 3' to 5' pathway, the exosome, a large multisubunit complex, plays a key role. The exosome exists in archaeal cells, too. In bacteria, endoribonuclease E, a key enzyme involved in RNA decay and processing, organizes a protein complex called degradosome. RNase E or R interacts with the phosphate-dependent exoribonuclease polynucleotide phosphorylase, DEAD-box helicases, and additional factors in the RNA-degrading complex.

Genes:
  CAY53_06740: ribonuclease E [K08300; EC 3.1.26.12]
  CAY53_07255: phosphopyruvate hydratase [K01689; EC 4.2.1.11]
  CAY53_09590: polyribonucleotide nucleotidyltransferase [K00962; EC 2.7.7.8]
  CAY53_00605: ribonuclease R [K12573; EC 3.1.13.1]
  CAY53_10970: transcription termination factor Rho [K03628]
  CAY53_07455: ribonuclease Y [K18682; EC 3.1.-.-]
  CAY53_08330: molecular chaperone DnaK [K04043]
  CAY53_04530: chaperonin GroL [K04077; EC 5.6.1.7]
  CAY53_05630: polyphosphate kinase 1 [K00937; EC 2.7.4.1]
  CAY53_03580: hypothetical protein [K00970; EC 2.7.7.19]
  CAY53_01485: hypothetical protein [K00970; EC 2.7.7.19]
